A KEGG organism pathway
Organism: Sanguibacter biliveldensis (Prokaryotes > Bacteria > Actinomycetota > Sanguibacter)
Projected from a reference pathway through KEGG orthologs, so not all of it need apply to this organism.
Only part of this genome's gene assignments is listed here.

Genes:
SANBI_001277: ATP-dependent DNA ligase [K01971; EC 6.5.1.1]

This pathway is Non-homologous end-joining - Sanguibacter biliveldensis.
KEGG pathway sbil03450
Class: Genetic Information Processing > Replication and repair

Nonhomologous end joining (NHEJ) eliminates DNA double-strand breaks (DSBs) by direct ligation. NHEJ involves binding of the KU heterodimer to double-stranded DNA ends, recruitment of DNA-PKcs (MRX complex in yeast), processing of ends, and recruitment of the DNA ligase IV (LIG4)-XRCC4 complex, which brings about ligation. A recent study shows that bacteria accomplish NHEJ using just two proteins (Ku and DNA ligase), whereas eukaryotes require many factors. NHEJ repairs DSBs at all stages of the cell cycle, bringing about the ligation of two DNA DSBs without the need for sequence homology, and so is error-prone.
